Nitrate reduction (assimilation) in Pseudomonas kielensis

Class: Nitrogen metabolism. Proteins placed by automatic annotation (unreviewed entries).

Other members. Genes: nirB (H7995_17280, A0A7X1GFI3)
